MapMan bin: Coenzyme metabolism > tetrahydrofolate metabolism > p-aminobenzoate biosynthesis > aminodeoxychorismate synthase
Species: Chenopodium quinoa
Database: MapMan bin assignment (MapMan store resource 546)
Identifier: 7.5.1.1
Parent bin: Coenzyme metabolism > tetrahydrofolate metabolism > p-aminobenzoate biosynthesis

Genes assigned to this bin (2):
- aur62007018-ra
- aur62019882-ra
